LPS lipid A biosynthesis in Falsiroseomonas algicola

Class: Bacterial outer membrane biogenesis. Proteins placed by automatic annotation (unreviewed entries).

Member: UDP-N-acetylglucosamine diphosphorylase (EC 2.7.7.23); glucosamine-1-phosphate N-acetyltransferase (EC 2.3.1.157). Genes: glmU (G3576_19800, A0A6M1LQ89)
  N-acetyl-alpha-D-glucosamine 1-phosphate + UTP + H(+) = UDP-N-acetyl-alpha-D-glucosamine + diphosphate [RHEA:13509]
  alpha-D-glucosamine 1-phosphate + acetyl-CoA = N-acetyl-alpha-D-glucosamine 1-phosphate + CoA + H(+) [RHEA:13725]
Member: UDP-3-O-(3-hydroxymyristoyl)glucosamine N-acyltransferase (EC 2.3.1.191). Genes: lpxD (G3576_27315, A0A6M1LUN7)
  a UDP-3-O-[(3R)-3-hydroxyacyl]-alpha-D-glucosamine + a (3R)-hydroxyacyl-[ACP] = a UDP-2-N,3-O-bis[(3R)-3-hydroxyacyl]-alpha-D-glucosamine + holo-[ACP] + H(+) [RHEA:53836]
Member: lipid-A-disaccharide synthase (EC 2.4.1.182). Genes: lpxB (G3576_11165, A0A6M1LK62)
  a lipid X + a UDP-2-N,3-O-bis[(3R)-3-hydroxyacyl]-alpha-D-glucosamine = a lipid A disaccharide + UDP + H(+) [RHEA:67828]
